Photosynthesis > photophosphorylation > photosystem II > repair and reassembly cycle > assembly factor (HHL1)
Oryza sativa ssp. indica, MapMan bin assignment (PLAZA 5.0)

Identifier: 1.1.1.4.6
Parent bin: Photosynthesis > photophosphorylation > photosystem II > repair and reassembly cycle

Genes assigned to this bin (1):
- OsR498G0204248000.01
